Amino sugar and nucleotide sugar metabolism in unclassified Lachnospiraceae (metagenomic species pangenome msp_1831)
Subsystem of Gut microbiome atlas model msp_1831, a genome-scale metabolic model of unclassified Lachnospiraceae (metagenomic species pangenome msp_1831). It holds 16 reactions.
The model file names no subsystems; reactions are grouped by the subsystem or pathway that their identifiers have in BiGG, VMH, KEGG or MetaCyc, so a group may be only a fragment of its pathway.

1. Hexosaminidase (rxn00016), EC 3.2.1.52
   H2O + Chitobiose => 2 N-Acetyl-D-glucosamine  (cytosol)

2. Protein-N(pai)-phosphohistidine:sugar N(pai)-phosphotransferase (rxn06883), EC 2.7.1.69
   H+ + N-Acetyl-D-glucosamine + Protein N-pros-phosphohistidine => N-Acetyl-D-glucosamine 6-phosphate + Protein histidine  (cytosol)

3. N-Acetylneuraminate pyruvate-lyase (pyruvate-phosphorylating) (rxn01316), EC 2.5.1.56, 4.1.3.19
   H2O + Phosphoenolpyruvate + N-Acetyl-D-mannosamine => Phosphate + H+ + Neu5Ac  (cytosol)

4. CTP:N-acylneuraminate cytidylyltransferase (rxn00827), EC 2.7.7.43
   CTP + Neu5Ac => PPi + CMP-N-acetylneuraminate  (cytosol)

5. D-Glucosamine 1-phosphate 1,6-phosphomutase (rxn01485), EC 5.4.2.10, 5.4.2.2
   D-Glucosamine1-phosphate <=> D-Glucosamine phosphate  (cytosol)

6. D-Glucosamine-6-phosphate ketol-isomerase(deaminating) (rxn00552), EC 3.5.99.6
   H2O + D-Glucosamine phosphate <=> NH3 + D-fructose-6-phosphate  (cytosol)

7. Acetyl-CoA:D-glucosamine-6-phosphate N-acetyltransferase (rxn01483), EC 2.3.1.4
   Acetyl-CoA + D-Glucosamine phosphate => CoA + H+ + N-Acetyl-D-glucosamine 6-phosphate  (cytosol)

8. CTP:N-acylneuraminate cytidylyltransferase (rxn02943), EC 2.7.7.43
   CTP + NeuNGc => PPi + CMP-NeuNGc  (cytosol)

9. N-Acetylneuraminate 9-phosphate pyruvate-lyase (rxn03064), EC 2.5.1.56, 2.5.1.57
   H2O + Phosphoenolpyruvate + N-Acetylmannosamine 6-phosphate => Phosphate + H+ + N-Acetylneuraminate 9-phosphate  (cytosol)

10. Acetyl-CoA:D-glucosamine-1-phosphate N-acetyltransferase (rxn03638), EC 2.3.1.157, 2.3.1.4
   Acetyl-CoA + D-Glucosamine1-phosphate => CoA + H+ + N-Acetyl-D-glucosamine1-phosphate  (cytosol)

11. UTP:N-acetyl-alpha-D-glucosamine-1-phosphate uridylyltransferase (rxn00293), EC 2.7.7.23
   UTP + N-Acetyl-D-glucosamine1-phosphate <=> PPi + UDP-N-acetylglucosamine  (cytosol)

12. Phosphoenolpyruvate:UDP-N-acetyl-D-glucosamine (rxn00461), EC 2.5.1.7
   UDP-N-acetylglucosamine + Phosphoenolpyruvate <=> Phosphate + H+ + UDP-N-acetylglucosamine enolpyruvate  (cytosol)

13. UDP-N-acetylmuramate:NADP+ oxidoreductase (rxn02284), EC 1.1.1.158
   NADH + H+ + UDP-N-acetylglucosamine enolpyruvate => NAD + UDP-MurNAc  (cytosol)

14. UDP-N-acetylmuramate:NADP+ oxidoreductase (rxn02285), EC 1.1.1.158
   NADPH + H+ + UDP-N-acetylglucosamine enolpyruvate => NADP + UDP-MurNAc  (cytosol)

15. rxn07474, EC 2.6.1.-
   2-Oxoglutarate + UDP-L-Ara4N => L-Glutamate + UDP-L-Ara4O  (cytosol)

16. rxn07476, EC 2.7.8.-
   Undecaprenylphosphate + UDP-L-Ara4FN <=> UDP + Undecaprenyl phosphate alpha-L-Ara4FN  (cytosol)